Organism: Spirodela polyrhiza
Source: MapMan bin assignment (MapMan store resource 545)

Genes assigned to this bin (1):
- spipo3g0090400

MapMan bin: Vesicle trafficking > exocytic trafficking > secretory vesicle trafficking > membrane trafficking factor (GFS9)
Identifier: 22.4.3.1
Parent bin: Vesicle trafficking > exocytic trafficking > secretory vesicle trafficking
